A KEGG organism pathway
Organism: Symbiopectobacterium purcellii (Prokaryotes > Bacteria > Enterobacteria > Symbiopectobacterium)
The steps and any description are KEGG's general ones. This genome's genes are matched to them by orthology.

Reactions:
L-Tyrosine <=> 3-(4-Hydroxyphenyl)pyruvate. L-Tyrosine + 2-Oxoglutarate <=> 3-(4-Hydroxyphenyl)pyruvate + L-Glutamate (R00734, EC 2.6.1.1, 2.6.1.57, 2.6.1.9). Catalysed by aspartate aminotransferase: K6K13_11830; histidinol-phosphate aminotransferase: hisC (K6K13_12255), hisC (K6K13_19635); aromatic-amino-acid transaminase: K6K13_17590.
Prephenate => 3-(4-Hydroxyphenyl)pyruvate. Prephenate + NAD+ <=> 3-(4-Hydroxyphenyl)pyruvate + CO2 + NADH + H+ (R01728, EC 1.3.1.12). Catalysed by chorismate mutase / prephenate dehydrogenase: tyrA (K6K13_16000).

Compounds on the reference map, across all species:
L-Tyrosine; L-Proline; Prephenate; 3-(4-Hydroxyphenyl)pyruvate; Coumermycin A1; Novobiocin; Clorobiocin; 3-Dimethylallyl-4-hydroxyphenylpyruvate; 3-Dimethylallyl-4-hydroxymandelic acid; 3-Dimethylallyl-4-hydroxybenzoate; 3-Dimethylallyl-4-hydroxybenzaldehyde; 3-Dimethylallyl-beta-hydroxy-L-tyrosyl-[pcp]; L-Tyrosyl-[pcp]; beta-Hydroxy-L-tyrosyl-[pcp]; beta-Keto-L-tyrosyl-[pcp]; 2-Hydroxy-beta-keto-L-tyrosyl-[pcp]; 3-Amino-4,7-dihydroxycoumarin; 3-Amino-4,7-dihydroxy-8-chlorocoumarin; L-Prolyl-[pcp]; Chlorobiocic acid; Novclobiocin 105; Novclobiocin 104; Novobiocic acid; Demethyldecarbamoylnovobiocin; Decarbamoylnovobiocin; 3-Methylpyrrole-2,4-dicarboxylic acid; Coumermic acid; Coumermycin D; dTDP-5-dimethyl-L-lyxose; Pyrrole-2-carbonyl-[pcp]; 8-Demethylnovobiocic acid; 5-[[(4,7-Dihydroxy-2-oxo-2H-1-benzopyran-3-yl)amino]carbonyl]-4-methyl-1H-pyrrole-3-carboxylate

Name of this pathway: Novobiocin biosynthesis - Symbiopectobacterium purcellii
KEGG pathway sym00401
Class: Metabolism > Biosynthesis of other secondary metabolites

Drugs:
Coumermycin (USAN)

Related pathways:
Arginine and proline metabolism; Phenylalanine, tyrosine and tryptophan biosynthesis; Polyketide sugar unit biosynthesis
